Sulfur metabolism in Ralstonia mannitolilytica SN82F48
Subsystem of EMBL GEMs Ralstonia mannitolilytica SN82F48, a genome-scale metabolic model of Ralstonia mannitolilytica SN82F48. It holds 4 reactions and 5 genes.
The model file names no subsystems; reactions are grouped by the subsystem or pathway that their identifiers have in BiGG, VMH, KEGG or MetaCyc, so a group may be only a fragment of its pathway.

reaction | equation | compartment | EC | gene rule | PMID
APSR: Adenosine 5'-phosphosulfate reductase; | Adenosine 5'-phosphosulfate + Reduced thioredoxin → AMP + 2 H+ + Sulfite + Oxidized thioredoxin | cytosol | 1.8.4.10 | TK49_RS15395 [WP_045787484_1] | -
SULRi: Sulfite reductase (NADPH2) | 5 H+ + 3 NADPH + Sulfite → 3 H2O + Hydrogen sulfide + 3 NADP+ | cytosol | 1.8.1.2 | TK49_RS21975 [WP_045220058_1] and TK49_RS15405 [WP_045787486_1] | -
FDMOtau: FMNH2 dependent monooxygenase | Reduced FMN + O2 + Taurine → Aminoacetaldehyde + FMN + H+ + H2O + Sulfite | cytosol | - | ssuD [WP_045787851_1] | -
ALDD31: Aminoacetaldehyde oxidation | Aminoacetaldehyde + H2O + NAD+ → Glycine + 2 H+ + NADH | cytosol | - | TK49_RS17085 [WP_045218360_1] | -